Organism: Linum usitatissimum
Source: PlantRegMap
Method: promoter scan with the factor's binding motif, no further support

Genes with the motif in their promoter (756):
Lus10000061.g, Lus10000153.g, Lus10000187.g, Lus10000204.g, Lus10000468.g, Lus10000523.g, Lus10000693.g, Lus10000731.g, Lus10000733.g, Lus10000772.g, Lus10000859.g, Lus10000925.g, Lus10000947.g, Lus10000973.g, Lus10000993.g, Lus10001025.g, Lus10001035.g, Lus10001096.g, Lus10001116.g, Lus10001237.g, Lus10001267.g, Lus10001281.g, Lus10001341.g, Lus10001352.g, Lus10001357.g,
Lus10001360.g, Lus10001450.g, Lus10001471.g, Lus10001479.g, Lus10001534.g, Lus10001591.g, Lus10001592.g, Lus10001609.g, Lus10001611.g, Lus10001645.g, Lus10001701.g, Lus10001776.g, Lus10001999.g, Lus10002032.g, Lus10002097.g, Lus10002105.g, Lus10002135.g, Lus10002203.g, Lus10002249.g, Lus10002256.g, Lus10002257.g, Lus10002267.g, Lus10002310.g, Lus10002501.g, Lus10002533.g,
Lus10002610.g, Lus10002647.g, Lus10002668.g, Lus10002725.g, Lus10002803.g, Lus10002818.g, Lus10002819.g, Lus10003201.g, Lus10003237.g, Lus10003308.g, Lus10003533.g, Lus10003551.g, Lus10003561.g, Lus10003567.g, Lus10003708.g, Lus10003805.g, Lus10003836.g, Lus10003973.g, Lus10004015.g, Lus10004022.g, Lus10004113.g, Lus10004149.g, Lus10004161.g, Lus10004207.g, Lus10004395.g,
Lus10004413.g, Lus10004443.g, Lus10004446.g, Lus10004518.g, Lus10004566.g, Lus10004681.g, Lus10004688.g, Lus10004715.g, Lus10004752.g, Lus10004835.g, Lus10004868.g, Lus10004903.g, Lus10004922.g, Lus10005129.g, Lus10005175.g, Lus10005337.g, Lus10005614.g, Lus10005659.g, Lus10005795.g, Lus10005903.g, Lus10005932.g, Lus10005945.g, Lus10005946.g, Lus10006162.g, Lus10006245.g,
Lus10006357.g, Lus10006383.g, Lus10006407.g, Lus10006438.g, Lus10006469.g, Lus10006545.g, Lus10006552.g, Lus10006596.g, Lus10006660.g, Lus10006758.g, Lus10006832.g, Lus10006840.g, Lus10006847.g, Lus10006951.g, Lus10006988.g, Lus10006989.g, Lus10006991.g, Lus10007012.g, Lus10007015.g, Lus10007188.g, Lus10007199.g, Lus10007340.g, Lus10007347.g, Lus10007391.g, Lus10007511.g,
Lus10007556.g, Lus10007558.g, Lus10007612.g, Lus10007959.g, Lus10008056.g, Lus10008060.g, Lus10008166.g, Lus10008186.g, Lus10008261.g, Lus10008349.g, Lus10008350.g, Lus10008419.g, Lus10008523.g, Lus10008553.g, Lus10008611.g, Lus10008672.g, Lus10008706.g, Lus10008783.g, Lus10008876.g, Lus10008906.g, Lus10008943.g, Lus10008944.g, Lus10008953.g, Lus10008973.g, Lus10009034.g,
Lus10009069.g, Lus10009086.g, Lus10009153.g, Lus10009238.g, Lus10009344.g, Lus10009380.g, Lus10009476.g, Lus10009510.g, Lus10009598.g, Lus10009814.g, Lus10009834.g, Lus10009846.g, Lus10009852.g, Lus10009952.g, Lus10009953.g, Lus10010004.g, Lus10010040.g, Lus10010069.g, Lus10010088.g, Lus10010116.g, Lus10010117.g, Lus10010344.g, Lus10010378.g, Lus10010468.g, Lus10010476.g,
Lus10010494.g, Lus10010503.g, Lus10010531.g, Lus10010683.g, Lus10010757.g, Lus10010761.g, Lus10010878.g, Lus10010894.g, Lus10010990.g, Lus10011045.g, Lus10011052.g, Lus10011212.g, Lus10011216.g, Lus10011250.g, Lus10011412.g, Lus10011544.g, Lus10011595.g, Lus10011710.g, Lus10011807.g, Lus10011942.g, Lus10012012.g, Lus10012054.g, Lus10012065.g, Lus10012106.g, Lus10012187.g,
Lus10012262.g, Lus10012345.g, Lus10012386.g, Lus10012445.g, Lus10012489.g, Lus10012509.g, Lus10012521.g, Lus10012555.g, Lus10012608.g, Lus10012732.g, Lus10012796.g, Lus10012871.g, Lus10012890.g, Lus10012891.g, Lus10013011.g, Lus10013019.g, Lus10013143.g, Lus10013159.g, Lus10013299.g, Lus10013300.g, Lus10013304.g, Lus10013330.g, Lus10013418.g, Lus10013419.g, Lus10013522.g,
Lus10013680.g, Lus10013721.g, Lus10013738.g, Lus10013742.g, Lus10013826.g, Lus10013862.g, Lus10013863.g, Lus10013941.g, Lus10014017.g, Lus10014062.g, Lus10014122.g, Lus10014254.g, Lus10014265.g, Lus10014288.g, Lus10014290.g, Lus10014310.g, Lus10014336.g, Lus10014367.g, Lus10014484.g, Lus10014592.g, Lus10014604.g, Lus10014655.g, Lus10014732.g, Lus10014818.g, Lus10014831.g,
Lus10014856.g, Lus10014870.g, Lus10014897.g, Lus10014919.g, Lus10014942.g, Lus10015045.g, Lus10015099.g, Lus10015148.g, Lus10015178.g, Lus10015214.g, Lus10015256.g, Lus10015412.g, Lus10015413.g, Lus10015543.g, Lus10015567.g, Lus10015574.g, Lus10015630.g, Lus10015725.g, Lus10015769.g, Lus10015812.g, Lus10015863.g, Lus10015901.g, Lus10015953.g, Lus10016014.g, Lus10016117.g,
Lus10016153.g, Lus10016159.g, Lus10016185.g, Lus10016190.g, Lus10016193.g, Lus10016269.g, Lus10016280.g, Lus10016372.g, Lus10016601.g, Lus10016602.g, Lus10016614.g, Lus10016710.g, Lus10016818.g, Lus10017030.g, Lus10017077.g, Lus10017150.g, Lus10017160.g, Lus10017194.g, Lus10017232.g, Lus10017262.g, Lus10017444.g, Lus10017448.g, Lus10017477.g, Lus10017483.g, Lus10017517.g,
Lus10017543.g, Lus10017568.g, Lus10017639.g, Lus10017815.g, Lus10017839.g, Lus10017864.g, Lus10017865.g, Lus10017873.g, Lus10017892.g, Lus10017931.g, Lus10017997.g, Lus10017998.g, Lus10018081.g, Lus10018123.g, Lus10018132.g, Lus10018137.g, Lus10018291.g, Lus10018405.g, Lus10018470.g, Lus10018473.g, Lus10018474.g, Lus10018475.g, Lus10018554.g, Lus10018609.g, Lus10018717.g,
Lus10018873.g, Lus10018882.g, Lus10018904.g, Lus10018912.g, Lus10018991.g, Lus10019145.g, Lus10019221.g, Lus10019228.g, Lus10019334.g, Lus10019376.g, Lus10019468.g, Lus10019470.g, Lus10019513.g, Lus10019566.g, Lus10019620.g, Lus10019668.g, Lus10019672.g, Lus10019739.g, Lus10019787.g, Lus10019846.g, Lus10020027.g, Lus10020039.g, Lus10020064.g, Lus10020074.g, Lus10020115.g,
Lus10020122.g, Lus10020160.g, Lus10020258.g, Lus10020407.g, Lus10020409.g, Lus10020496.g, Lus10020539.g, Lus10020686.g, Lus10020687.g, Lus10020709.g, Lus10020712.g, Lus10020770.g, Lus10020863.g, Lus10020933.g, Lus10020958.g, Lus10021117.g, Lus10021282.g, Lus10021307.g, Lus10021312.g, Lus10021382.g, Lus10021446.g, Lus10021464.g, Lus10021554.g, Lus10021746.g, Lus10021754.g,
Lus10021803.g, Lus10021842.g, Lus10021917.g, Lus10021937.g, Lus10021976.g, Lus10022130.g, Lus10022227.g, Lus10022376.g, Lus10022397.g, Lus10022464.g, Lus10022516.g, Lus10022648.g, Lus10022735.g, Lus10022824.g, Lus10022829.g, Lus10022959.g, Lus10023148.g, Lus10023171.g, Lus10023232.g, Lus10023341.g, Lus10023558.g, Lus10023568.g, Lus10023604.g, Lus10023622.g, Lus10023678.g,
Lus10023819.g, Lus10023820.g, Lus10023829.g, Lus10023898.g, Lus10024054.g, Lus10024107.g, Lus10024234.g, Lus10024290.g, Lus10024327.g, Lus10024379.g, Lus10024399.g, Lus10024548.g, Lus10024578.g, Lus10024604.g, Lus10024606.g, Lus10024728.g, Lus10024809.g, Lus10024850.g, Lus10024921.g, Lus10024985.g, Lus10025138.g, Lus10025144.g, Lus10025340.g, Lus10025495.g, Lus10025519.g,
Lus10025520.g, Lus10025554.g, Lus10025620.g, Lus10025647.g, Lus10025685.g, Lus10025806.g, Lus10025819.g, Lus10025854.g, Lus10025859.g, Lus10025921.g, Lus10025950.g, Lus10025965.g, Lus10026128.g, Lus10026136.g, Lus10026265.g, Lus10026366.g, Lus10026426.g, Lus10026563.g, Lus10026705.g, Lus10026768.g, Lus10026830.g, Lus10026849.g, Lus10026876.g, Lus10026887.g, Lus10026889.g,
Lus10026913.g, Lus10026917.g, Lus10026932.g, Lus10026933.g, Lus10026971.g, Lus10027013.g, Lus10027056.g, Lus10027157.g, Lus10027198.g, Lus10027225.g, Lus10027309.g, Lus10027344.g, Lus10027364.g, Lus10027401.g, Lus10027480.g, Lus10027522.g, Lus10027591.g, Lus10027666.g, Lus10027769.g, Lus10027774.g, Lus10027963.g, Lus10028109.g, Lus10028181.g, Lus10028240.g, Lus10028373.g,
Lus10028518.g, Lus10028520.g, Lus10028524.g, Lus10028539.g, Lus10028657.g, Lus10028762.g, Lus10028833.g, Lus10028834.g, Lus10028874.g, Lus10028876.g, Lus10028890.g, Lus10028990.g, Lus10028991.g, Lus10029120.g, Lus10029203.g, Lus10029232.g, Lus10029256.g, Lus10029259.g, Lus10029295.g, Lus10029377.g, Lus10029379.g, Lus10029385.g, Lus10029394.g, Lus10029411.g, Lus10029415.g,
Lus10029421.g, Lus10029469.g, Lus10029665.g, Lus10029808.g, Lus10029830.g, Lus10029861.g, Lus10029968.g, Lus10029974.g, Lus10029977.g, Lus10030085.g, Lus10030198.g, Lus10030246.g, Lus10030263.g, Lus10030348.g, Lus10030424.g, Lus10030542.g, Lus10030595.g, Lus10030752.g, Lus10030780.g, Lus10030781.g, Lus10030789.g, Lus10030806.g, Lus10030851.g, Lus10030908.g, Lus10030977.g,
Lus10031095.g, Lus10031163.g, Lus10031208.g, Lus10031230.g, Lus10031293.g, Lus10031314.g, Lus10031336.g, Lus10031449.g, Lus10031453.g, Lus10031495.g, Lus10031500.g, Lus10031551.g, Lus10031555.g, Lus10031577.g, Lus10031594.g, Lus10031640.g, Lus10031694.g, Lus10031722.g, Lus10031727.g, Lus10031740.g, Lus10031809.g, Lus10031863.g, Lus10031889.g, Lus10031931.g, Lus10032000.g,
Lus10032005.g, Lus10032010.g, Lus10032018.g, Lus10032026.g, Lus10032036.g, Lus10032092.g, Lus10032241.g, Lus10032339.g, Lus10032405.g, Lus10032507.g, Lus10032575.g, Lus10032624.g, Lus10032727.g, Lus10032768.g, Lus10032771.g, Lus10032785.g, Lus10032812.g, Lus10032817.g, Lus10032866.g, Lus10032882.g, Lus10032934.g, Lus10032954.g, Lus10032956.g, Lus10032965.g, Lus10032972.g,
Lus10033042.g, Lus10033190.g, Lus10033198.g, Lus10033244.g, Lus10033311.g, Lus10033317.g, Lus10033354.g, Lus10033377.g, Lus10033473.g, Lus10033493.g, Lus10033560.g, Lus10033709.g, Lus10033751.g, Lus10033881.g, Lus10033884.g, Lus10033896.g, Lus10034056.g, Lus10034085.g, Lus10034151.g, Lus10034172.g, Lus10034196.g, Lus10034223.g, Lus10034224.g, Lus10034262.g, Lus10034297.g,
Lus10034304.g, Lus10034586.g, Lus10034603.g, Lus10034777.g, Lus10034889.g, Lus10034924.g, Lus10034965.g, Lus10035028.g, Lus10035067.g, Lus10035081.g, Lus10035082.g, Lus10035102.g, Lus10035171.g, Lus10035291.g, Lus10035293.g, Lus10035304.g, Lus10035431.g, Lus10035448.g, Lus10035532.g, Lus10035552.g, Lus10035593.g, Lus10035613.g, Lus10035645.g, Lus10035840.g, Lus10035851.g,
Lus10036128.g, Lus10036144.g, Lus10036193.g, Lus10036220.g, Lus10036227.g, Lus10036241.g, Lus10036259.g, Lus10036270.g, Lus10036408.g, Lus10036623.g, Lus10036655.g, Lus10036685.g, Lus10036715.g, Lus10036716.g, Lus10036782.g, Lus10036915.g, Lus10036948.g, Lus10037069.g, Lus10037092.g, Lus10037098.g, Lus10037146.g, Lus10037238.g, Lus10037251.g, Lus10037308.g, Lus10037309.g,
Lus10037339.g, Lus10037378.g, Lus10037396.g, Lus10037548.g, Lus10037549.g, Lus10037567.g, Lus10037648.g, Lus10037664.g, Lus10037666.g, Lus10037738.g, Lus10037782.g, Lus10037793.g, Lus10037871.g, Lus10037910.g, Lus10037913.g, Lus10038011.g, Lus10038017.g, Lus10038119.g, Lus10038124.g, Lus10038131.g, Lus10038150.g, Lus10038211.g, Lus10038355.g, Lus10038400.g, Lus10038428.g,
Lus10038429.g, Lus10038510.g, Lus10038697.g, Lus10038769.g, Lus10038827.g, Lus10038875.g, Lus10038917.g, Lus10039087.g, Lus10039184.g, Lus10039196.g, Lus10039223.g, Lus10039254.g, Lus10039312.g, Lus10039438.g, Lus10039528.g, Lus10039553.g, Lus10039653.g, Lus10039699.g, Lus10039835.g, Lus10039837.g, Lus10040051.g, Lus10040055.g, Lus10040090.g, Lus10040181.g, Lus10040236.g,
Lus10040287.g, Lus10040499.g, Lus10040618.g, Lus10040768.g, Lus10040890.g, Lus10040962.g, Lus10040988.g, Lus10040994.g, Lus10041025.g, Lus10041041.g, Lus10041083.g, Lus10041118.g, Lus10041293.g, Lus10041393.g, Lus10041423.g, Lus10041442.g, Lus10041536.g, Lus10041538.g, Lus10041602.g, Lus10041613.g, Lus10041635.g, Lus10041642.g, Lus10041676.g, Lus10041755.g, Lus10041994.g,
Lus10042047.g, Lus10042051.g, Lus10042104.g, Lus10042114.g, Lus10042134.g, Lus10042155.g, Lus10042209.g, Lus10042291.g, Lus10042358.g, Lus10042396.g, Lus10042483.g, Lus10042535.g, Lus10042550.g, Lus10042641.g, Lus10042678.g, Lus10042682.g, Lus10042793.g, Lus10042898.g, Lus10042963.g, Lus10043002.g, Lus10043004.g, Lus10043008.g, Lus10043043.g, Lus10043124.g, Lus10043142.g,
Lus10043188.g, Lus10043197.g, Lus10043280.g, Lus10043367.g, Lus10043457.g, Lus10043468.g

Regulon: Lus10040945.g targets
